XMP biosynthesis via de novo pathway in Methylotuvimicrobium buryatense

Class: Purine metabolism. Proteins placed by automatic annotation (unreviewed entries).

Sub-pathway: XMP from IMP
Step 1 of 1: IMP dehydrogenase (EC 1.1.1.205). Genes: guaB (EQU24_00570, A0A4P9UIQ6)
  IMP + NAD(+) + H2O = XMP + NADH + H(+) [RHEA:11708]
